Protein biosynthesis > ribosome biogenesis > large ribosomal subunit (LSU) > LSU processome > 60S ribosomal subunit cytoplasmic maturation > maturation factor (GDP1)
Spirodela polyrhiza, MapMan bin assignment (MapMan store resource 545)

Identifier: 17.1.2.2.3.7
Parent bin: Protein biosynthesis > ribosome biogenesis > large ribosomal subunit (LSU) > LSU processome > 60S ribosomal subunit cytoplasmic maturation

Genes assigned to this bin (1):
- spipo5g0048500
